CTP biosynthesis via salvage pathway in Naegleria fowleri

Class: Pyrimidine metabolism. Proteins placed by automatic annotation (unreviewed entries).

Sub-pathway: CTP from cytidine
Step 1 of 3: uridine/cytidine kinase (EC 2.7.1.48). Genes: FDP41_006484 (A0A6A5BHZ9)
  cytidine + ATP = CMP + ADP + H(+) [RHEA:24674]
  uridine + ATP = UMP + ADP + H(+) [RHEA:16825]
